EMBL GEMs Flexistipes sinusarabici DSM 4947: Arginine and proline metabolism
Organism: Flexistipes sinusarabici DSM 4947
28 reactions and 24 genes.
The model file names no subsystems; reactions are grouped by the subsystem or pathway that their identifiers have in BiGG, VMH, KEGG or MetaCyc, so a group may be only a fragment of its pathway.

1. Acetylornithine deacetylase, EC 3.5.1.16
   N2-Acetyl-L-ornithine + H2O => Acetate + Ornithine  (cytosol)
   Genes: WP_013885966.1

2. Ornithine carbamoyltransferase, EC 2.1.3.3
   Carbamoyl phosphate + Ornithine <=> L-Citrulline + H+ + Phosphate  (cytosol)
   Genes: WP_013887144.1

3. Argininosuccinate synthase, EC 6.3.4.5
   L-Aspartate + ATP + L-Citrulline => AMP + N(omega)-(L-Arginino)succinate + H+ + Diphosphate  (cytosol)
   Genes: WP_013887111.1 or WP_013887159.1

4. Argininosuccinate lyase, EC 4.3.2.1
   N(omega)-(L-Arginino)succinate <=> L-Arginine + Fumarate  (cytosol)
   Genes: WP_013885811.1

5. Arginine decarboxylase, EC 4.1.1.19
   L-Arginine + H+ => Agmatine + CO2  (cytosol)
   Genes: WP_013886327.1

6. Agmatinase, EC 3.5.3.11
   Agmatine + H2O => Putrescine + Urea  (cytosol)
   Genes: WP_013886329.1

7. Spermidine synthase, EC 2.5.1.16
   S-Adenosylmethioninamine + Putrescine => 5-Methylthioadenosine + H+ + Spermidine  (cytosol)
   Genes: WP_013886328.1

8. 5  methylthioadenosine phosphorylase, EC 2.4.2.28
   5-Methylthioadenosine + Phosphate => Adenine + 5-Methylthio-5-deoxy-D-ribose 1-phosphate  (cytosol)
   Genes: WP_013886909.1

9. 5-methylthioribose-1-phosphate isomerase, EC 5.3.1.23
   5-Methylthio-5-deoxy-D-ribose 1-phosphate <=> 5-Methylthio-5-deoxy-D-ribulose 1-phosphate  (cytosol)
   Genes: WP_013887169.1

10. 5-Methylthio-5-deoxy-D-ribulose 1-phosphate dehydratase, EC 4.2.1.109
   5-Methylthio-5-deoxy-D-ribulose 1-phosphate => H2O + 2,3-diketo-5-methylthio-1-phosphopentane  (cytosol)

11. 2,3-diketo-5-methylthio-1-phosphopentane degradation reaction
   3 H2O + 2 NAD+ + 2,3-diketo-5-methylthio-1-phosphopentane => Formate + 4 H+ + 2 NADH + Phosphate + 2-keto-4-methylthiobutyrate  (cytosol)

12. 2-keto-4-methylthiobutyrate transamination, EC 2.6.1.5, 2.6.1.57
   L-Glutamate + 2-keto-4-methylthiobutyrate => 2-Oxoglutarate + L-Methionine  (cytosol)
   Genes: WP_041262597.1

13. 4-aminobutyrate transaminase, EC 2.6.1.19
   4-Aminobutanoate + 2-Oxoglutarate => L-Glutamate + Succinic semialdehyde  (cytosol)

14. N-acetylglutamate synthase, EC 2.3.1.1
   Acetyl-CoA + L-Glutamate => N-Acetyl-L-glutamate + CoA + H+  (cytosol)
   Genes: WP_013886676.1 or WP_013887280.1

15. Acetylglutamate kinase, EC 2.7.2.8
   N-Acetyl-L-glutamate + ATP => N-Acetyl-L-glutamyl 5-phosphate + ADP  (cytosol)
   Genes: WP_013885303.1

16. N-acetyl-g-glutamyl-phosphate reductase, EC 1.2.1.38
   N-Acetyl-L-glutamate 5-semialdehyde + NADP+ + Phosphate <=> N-Acetyl-L-glutamyl 5-phosphate + H+ + NADPH  (cytosol)
   Genes: WP_013887281.1

17. Acetylornithine transaminase, EC 2.6.1.11
   N2-Acetyl-L-ornithine + 2-Oxoglutarate <=> N-Acetyl-L-glutamate 5-semialdehyde + L-Glutamate  (cytosol)
   Genes: WP_013887145.1

18. N-acetylornithine deacetylase
   N-Acetyl-L-glutamate 5-semialdehyde + H2O => Acetate + L-Glutamate 5-semialdehyde  (cytosol)
   Genes: WP_013885966.1

19. L-glutamate 5-semialdehyde dehydratase (spontaneous)
   L-Glutamate 5-semialdehyde => 1-Pyrroline-5-carboxylate + H+ + H2O  (cytosol)
   Genes: none (spontaneous)

20. 1-pyrroline-5-carboxylate dehydrogenase, EC 1.5.1.12
   1-Pyrroline-5-carboxylate + 2 H2O + NAD+ => L-Glutamate + H+ + NADH  (cytosol)
   Genes: WP_013886566.1

21. Pyrroline-5-carboxylate reductase, EC 1.5.1.2
   1-Pyrroline-5-carboxylate + 2 H+ + NADPH => NADP+ + L-Proline  (cytosol)
   Genes: WP_013886237.1

22. Pyrroline-5-carboxylate reductase(nadh), EC 1.5.99.8
   1-Pyrroline-5-carboxylate + 2 H+ + NADH => NAD+ + L-Proline  (cytosol)
   Genes: WP_013886237.1

23. Succinate-semialdehyde dehydrogenase (NAD), EC 1.2.1.24
   H2O + NAD+ + Succinic semialdehyde => 2 H+ + NADH + Succinate  (cytosol)
   Genes: WP_013886454.1 or WP_013887018.1

24. Succinate-semialdehyde dehydrogenase (NADP), EC 1.2.1.79
   H2O + NADP+ + Succinic semialdehyde => 2 H+ + NADPH + Succinate  (cytosol)
   Genes: WP_013886454.1 or WP_013887018.1

25. Ornithine transaminase, EC 2.6.1.13
   2-Oxoglutarate + Ornithine => L-Glutamate + L-Glutamate 5-semialdehyde  (cytosol)
   Genes: WP_013887145.1

26. Adenosylmethionine decarboxylase, EC 4.1.1.50
   S-Adenosyl-L-methionine + H+ => S-Adenosylmethioninamine + CO2  (cytosol)
   Genes: WP_013886326.1

27. Aminopeptidase (pro-gly)
   H2O + L-Prolinylglycine => Glycine + L-Proline  (cytosol)
   Genes: WP_013887252.1

28. Carbamoyl-phosphate synthase (glutamine-hydrolysing), EC 6.3.5.5
   2 ATP + L-Glutamine + H2O + Bicarbonate => 2 ADP + Carbamoyl phosphate + L-Glutamate + 2 H+ + Phosphate  (cytosol)
   Genes: WP_013886359.1 or (WP_013886359.1 and WP_013887009.1)

Genes: WP_013885303.1, WP_013886676.1, WP_013887280.1, WP_013885966.1, WP_013887145.1, WP_013886326.1, WP_013886329.1, WP_013887281.1, WP_013887252.1, WP_013886327.1, WP_013885811.1, WP_013887111.1, WP_013887159.1, WP_013886359.1, WP_013887009.1, WP_013886909.1, WP_013887169.1, WP_013887144.1, WP_013886566.1, WP_013886237.1, WP_013886328.1, WP_013886454.1, WP_013887018.1, WP_041262597.1